Pathway: Sulfur relay system - Fusobacterium hominis
KEGG pathway fho04122
Organism: Fusobacterium hominis (Prokaryotes > Bacteria > Fusobacteriota > Fusobacterium)
Genes are placed on KEGG's reference pathway by orthology. The organism may not use every step.
Class: Genetic Information Processing > Folding, sorting and degradation

Genes:
* H9Q81_06885: cysteine desulfurase [K04487; EC 2.8.1.7]
* mnmA (H9Q81_01555): tRNA 2-thiouridine(34) synthase MnmA [K00566; EC 2.8.1.13]
* mnmA (H9Q81_02305): tRNA 2-thiouridine(34) synthase MnmA [K00566; EC 2.8.1.13]
* moaA (H9Q81_02660): GTP 3',8-cyclase MoaA [K03639; EC 4.1.99.22]
* moaC (H9Q81_01010): cyclic pyranopterin monophosphate synthase MoaC [K03637; EC 4.6.1.17]
* H9Q81_09990: MogA/MoaB family molybdenum cofactor biosynthesis protein [K03831; EC 2.7.7.75]
